Cornified envelope formation - Apium graveolens (celery)
KEGG pathway agrv04382
Organism: Apium graveolens (celery) (Eukaryotes > Plants > Eudicots > Parsley family)
The steps and any description are KEGG's general ones. This genome's genes are matched to them by orthology.
Only part of this genome's gene assignments is listed here.
Class: Organismal Systems > Development and regeneration

Genes
* 141677772: 3-dehydrosphinganine reductase [K04708; EC 1.1.1.102]
* 141702696: serine/threonine protein phosphatase 2A regulatory subunit B''beta-like [K11583]
* 141692282: serine/threonine protein phosphatase 2A 57 kDa regulatory subunit B' kappa isoform-like [K11584]
* 141696941: serine/threonine protein phosphatase 2A 59 kDa regulatory subunit B' gamma isoform-like [K11584]
* 141711312: serine/threonine protein phosphatase 2A 59 kDa regulatory subunit B' gamma isoform-like [K11584]
* 141666788: uncharacterized protein LOC141666788 isoform X1 [K17108; EC 3.2.1.45]
